Organism: Aeromicrobium chenweiae. Proteins placed by automatic annotation (unreviewed entries).

Sub-pathway: S-adenosyl-L-methionine from L-methionine
Step 1 of 1: methionine adenosyltransferase (EC 2.5.1.6). Genes: metK (C3E78_10175, A0A2S0WMI0)
  L-methionine + ATP + H2O = S-adenosyl-L-methionine + phosphate + diphosphate [RHEA:21080]

Pathway: S-adenosyl-L-methionine biosynthesis (amino-acid biosynthesis) in Aeromicrobium chenweiae.
